Pathway: NOD-like receptor signaling pathway - Coregonus clupeaformis (lake whitefish)
KEGG pathway cclu04621
Organism: Coregonus clupeaformis (lake whitefish) (Eukaryotes > Animals > Fishes > other Teleostei)
Genes are placed on KEGG's reference pathway by orthology. The organism may not use every step.
Class: Organismal Systems > Immune system

Specific families of pattern recognition receptors are responsible for detecting various pathogens and generating innate immune responses. The intracellular NOD-like receptor (NLR) family contains more than 20 members in mammals and plays a pivotal role in the recognition of intracellular ligands. NOD1 and NOD2, two prototypic NLRs, sense the cytosolic presence of the bacterial peptidoglycan fragments that escaped from endosomal compartments, driving the activation of NF-{kappa}B and MAPK, cytokine production and apoptosis. On the other hand, a different set of NLRs induces caspase-1 activation through the assembly of multiprotein complexes called inflammasomes. The activated of caspase-1 regulates maturation of the pro-inflammatory cytokines IL-1B, IL-18 and drives pyroptosis.

[Interactions and regulation (reference wiring, genes placed by orthology)]
* 121581155 [SUGT1]/121535662 [SUGT1] activates 121586018 [NOD1]/121543018 [NOD1].
* 121586018 [NOD1]/121543018 [NOD1] activates 121561969 [ATG16L1]/121567280 [ATG16L1] and 121580702 [RIPK2]/121534977 [RIPK2].
* 121561969 [ATG16L1]/121567280 [ATG16L1] binds atg5 and 121556483 [ATG12]/121542941 [ATG12].
* 121561969 [ATG16L1]/121567280 [ATG16L1] activates gabarapa group (gabarapa, gabarapl2, map1lc3a, 121583064 [GABARAP], 121554343 [GABARAP], 121571140 [GABARAP], 121586229 [GABARAP], 121583607 [GABARAP], 121543001 [GABARAP], 121531768 [MAP1LC], 121572391 [MAP1LC], 121533487 [MAP1LC], 121576743 [MAP1LC], 121545914 [MAP1LC], 123483067 [MAP1LC]).
* 121556483 [ATG12]/121542941 [ATG12] activates gabarapa group.
* atg5 binds 121556483 [ATG12]/121542941 [ATG12].
* atg5 activates gabarapa group.
* 121580702 [RIPK2]/121534977 [RIPK2] activates 121537221 [IKBKG]/121555481 [IKBKG].
* 121537221 [IKBKG]/121555481 [IKBKG] binds 121547254 [IKBKA] group (121547254 [IKBKA], 121542592 [IKBKA], 121568297 [IKBKA], 121573284 [IKBKB]).
* 121547254 [IKBKA] group activates 121539482 [NFKBIA] group (121539482 [NFKBIA], 121544745 [NFKBIA], 121552951 [NFKBIA], 121567159 [NFKBIA]) by phosphorylation.
* 121539482 [NFKBIA] group dissociates from 121532452 [NFKB1] group (121532452 [NFKB1], 121543405 [NFKB1], 121554756 [RELA], 121571123 [RELA]).
* 121532452 [NFKB1] group activates 121585177 [IL1B]/121587276 [IL1B], il6/121585646 [IL6], tnfb group (tnfb, 121585680 [TNF], 121585681 [TNF], 121573010 [TNF]) and 121561428 [IL8] group (121561428 [IL8], 121550670 [IL8], 121568225 [IL8], 121570517 [IL8]).
* 121580702 [RIPK2]/121534977 [RIPK2] activates tab1 group (tab1, 121548996 [MAP3K7IP2], 121552425 [MAP3K7IP2], 121533747 [MAP3K7IP3], 121576540 [MAP3K7IP3]) and 121539497 [TRAF3]/121544723 [TRAF3].
* 121539497 [TRAF3]/121544723 [TRAF3] activates 121574828 [IKBKE]/121578296 [IKBKE].
* 121574828 [IKBKE]/121578296 [IKBKE] binds tbk1 and 121551997 [TANK]/121536826 [TANK].
* 121574828 [IKBKE]/121578296 [IKBKE] activates irf3/121532193 [IRF7]/121577211 [IRF7] by phosphorylation.
* irf3/121532193 [IRF7]/121577211 [IRF7] activates 121561855 [IFNA] group (121561855 [IFNA], 121550868 [IFNA], 121569702 [IFNA], 121570246 [IFNA], 121570247 [IFNA], 121570573 [IFNA], 121570574 [IFNA], 121570575 [IFNA], 121570579 [IFNA], 121564805 [IFNA], 121569703 [IFNA], 121570568 [IFNA], 121570576 [IFNA], 123482511 [IFNA], 121550643 [IFNA], 121550238 [IFNA], 121550649 [IFNA], 121564507 [IFNA], 121564802 [IFNA], 121570564 [IFNA], 121570566 [IFNA], 121570567 [IFNA]).
* tab1 group binds 121539145 [MAP3K7] group (121539145 [MAP3K7], 121549021 [MAP3K7], 121552876 [MAP3K7], 121545052 [MAP3K7]).
* 121539145 [MAP3K7] group activates 121547254 [IKBKA] group, mapk1 group (mapk1, 121584339 [ERK], 123491220 [ERK], 121550334 [ERK]), mapk10 group (mapk10, 121582737 [JNK], 121547071 [JNK], 121539343 [JNK], 121541973 [JNK], 121568416 [JNK], 121553311 [JNK], 121544682 [JNK]) and mapk12a group (mapk12a, mapk14a, 121531434 [P38], 121548693 [P38], 121548705 [P38], 121574773 [P38], 121543539 [P38], 121543540 [P38], 121537818 [P38], 121578329 [P38], 121537833 [P38], 121538239 [P38], 121545919 [P38], 121545988 [P38]) by phosphorylation.
* mapk1 group activates 121581081 [JUN] group (121581081 [JUN], 121539880 [JUN], 121533346 [JUN], 121535574 [JUN], 121573366 [JUN], 121583151 [JUN]) by phosphorylation.
* 121581081 [JUN] group activates 121585177 [IL1B]/121587276 [IL1B], il6/121585646 [IL6], tnfb group and 121561428 [IL8] group.
* mapk12a group activates 121581081 [JUN] group by phosphorylation.
* mapk10 group activates 121581081 [JUN] group by phosphorylation.
* rbck1 group (rbck1, 121581527 [SHARPIN], 121534445 [SHARPIN], 121569222 [RBCK1], si:dkey-181m9.8, 121535239 [RNF31], 121549863 [RNF31], 121569228 [RNF31], 121580938 [RNF31]) activates 121580702 [RIPK2]/121534977 [RIPK2] by ubiquitination.
* xiap/121539527 [XIAP] activates 121580702 [RIPK2]/121534977 [RIPK2] by ubiquitination.
* 121559716 [BIRC2_3]/121558449 [BIRC2_3] activates 121580702 [RIPK2]/121534977 [RIPK2] by ubiquitination.
* trip6/121572103 [TRIP6] activates 121580702 [RIPK2]/121534977 [RIPK2].
* card9/121551332 [CARD9] activates 121580702 [RIPK2]/121534977 [RIPK2].
* traf2b group (traf2b, traf5, traf6, 121585058 [TRAF2], 121582622 [TRAF2], 121541579 [TRAF2], 121541654 [TRAF2], 123490781 [TRAF5]) activates 121580702 [RIPK2]/121534977 [RIPK2].
* tnfaip3/121578069 [TNFAIP3] activates 121580702 [RIPK2]/121534977 [RIPK2].
* 121582614 [ERBIN]/121541584 [ERBIN] inhibits nod2.
* nod2 activates 121580702 [RIPK2]/121534977 [RIPK2], 121556483 [ATG12]/121542941 [ATG12], atg5 and 121561969 [ATG16L1]/121567280 [ATG16L1].
* ATP activates p2rx7.
* 123484596 [PYCARD]/121563772 [PYCARD] activates 121567657 [CASP1]/121567662 [CASP1].
* 121569227 [IRF9]/121570728 [IRF9]/121549864 [IRF9] binds stat1b group (stat1b, stat2, 121536664 [STAT1], 121568070 [STAT1], 123485102 [STAT1], 121562503 [STAT1], 121562466 [STAT1], 123481194 [STAT1], 121562465 [STAT1]).
* Calcium cation activates casr group (casr, 121585332 [GPRC6A], 121585466 [GPRC6A], 121585467 [GPRC6A], 121559779 [GPRC6A], 121585333 [GPRC6A]).
* casr group activates 121548707 [PLCB] group (121548707 [PLCB], 121544381 [PLCB], 121552187 [PLCB], 121552683 [PLCB], 121571248 [PLCB], 121554349 [PLCB], 121559874 [PLCB], 121544287 [PLCB], 121548687 [PLCB]).
* 121548707 [PLCB] group activates D-myo-Inositol 1,4,5-trisphosphate.
* D-myo-Inositol 1,4,5-trisphosphate activates itpr1b group (itpr1b, 121575032 [ITPR1], 121577563 [ITPR1], 121575199 [ITPR1], 121532247 [ITPR2], 121577003 [ITPR2], 121538342 [ITPR3], 121546039 [ITPR3]).
* itpr1b group activates Calcium cation.
* 123484596 [PYCARD]/121563772 [PYCARD] binds 121567657 [CASP1]/121567662 [CASP1].
* casp10 group (casp10, 121581147 [CASP8], 121554909 [CASP8], 121535655 [CASP8]) activates 121567657 [CASP1]/121567662 [CASP1].
* casp10 group binds 121557680 [FADD]/121573323 [FADD].
* jak1 group (jak1, 121580669 [JAK1], 121540448 [JAK1], 121534951 [JAK1]) binds 121550849 [TYK2]/121569071 [TYK2].
* jak1 group activates stat1b group.
* ticam1 activates irf3/121532193 [IRF7]/121577211 [IRF7].
* nampt1 group (nampt1, nampt2, 121531558 [NAMPT], 121543662 [NAMPT]) activates cybb.
* cybb binds 121548252 [CYBA]/121558000 [CYBA].
* L-Homocysteine activates cybb.
* ripk3/121581011 [RIPK1]/121535318 [RIPK1] activates 121531630 [DNM1L] group (121531630 [DNM1L], 121577056 [DNM1L], 121546242 [DNM1L], 121530877 [DNM1L]).
* 121572433 [TXNIP] group (121572433 [TXNIP], 121570678 [TXNIP], 123491528 [TXNIP], 121585975 [TXNIP]) binds 121571778 [TXN] group (121571778 [TXN], 121579348 [TXN], 121572197 [TXN], 121551021 [TXN], 121569445 [TXN], 123485948 [TXN], 123482960 [TXN]).
* 121581155 [SUGT1]/121535662 [SUGT1] binds 121548635 [HSP90A] group (121548635 [HSP90A], 121549082 [HSP90A], 121552760 [HSP90A], 121552952 [HSP90A]).
* myd88 activates 121531748 [IRAK4].
* 121531748 [IRAK4] binds traf6.
* 121531748 [IRAK4] activates 121537221 [IKBKG]/121555481 [IKBKG].
* 121539482 [NFKBIA] group activates 121532452 [NFKB1] group by dissociation.
* traf6 binds 121537221 [IKBKG]/121555481 [IKBKG].
* 121567657 [CASP1]/121567662 [CASP1] activates 121585177 [IL1B]/121587276 [IL1B].
* 121538399 [RHOA] group (121538399 [RHOA], 121575450 [RHOA], 121578110 [RHOA], 121537342 [RHOA], 121545495 [RHOA], 121545542 [RHOA], 121578369 [RHOA], 121538165 [RHOA], 121545275 [RHOA]) activates 121532558 [PKN1] group (121532558 [PKN1], 123481419 [PKN1], 121551016 [PKN1], 121580726 [PKN2], 121534150 [PKN2], 121535019 [PKN2]).
* sting1 activates tbk1.
* tbk1 activates irf3/121532193 [IRF7]/121577211 [IRF7] and 121532452 [NFKB1] group.
* 121532452 [NFKB1] group activates 121561855 [IFNA] group.

[Genes]
* 121586018: nucleotide-binding oligomerization domain-containing protein 1 [K08727]
* 121543018: LOW QUALITY PROTEIN: nucleotide-binding oligomerization domain-containing protein 1-like [K08727]
* 121580702: receptor-interacting serine/threonine-protein kinase 2 isoform X1 [K08846; EC 2.7.11.1]
* 121534977: receptor-interacting serine/threonine-protein kinase 2-like [K08846; EC 2.7.11.1]
* 121537221: NF-kappa-B essential modulator isoform X1 [K07210]
* 121555481: NF-kappa-B essential modulator [K07210]
* 121547254: inhibitor of nuclear factor kappa-B kinase subunit alpha [K04467; EC 2.7.11.10]
* 121542592: inhibitor of nuclear factor kappa-B kinase subunit alpha-like isoform X1 [K04467; EC 2.7.11.10]
* 121568297: inhibitor of nuclear factor kappa-B kinase subunit alpha isoform X1 [K04467; EC 2.7.11.10]
* 121573284: inhibitor of nuclear factor kappa-B kinase subunit beta [K07209; EC 2.7.11.10]
* 121539482: NF-kappa-B inhibitor alpha-like [K04734]
* 121544745: NF-kappa-B inhibitor alpha-like [K04734]
* 121552951: NF-kappa-B inhibitor alpha [K04734]
* 121567159: NF-kappa-B inhibitor alpha [K04734]
* 121532452: nuclear factor NF-kappa-B p105 subunit [K02580]
* 121543405: nuclear factor NF-kappa-B p105 subunit [K02580]
* 121554756: transcription factor p65 [K04735]
* 121571123: transcription factor p65 [K04735]
* 121585177: interleukin 1 beta [K04519]
* 121587276: interleukin 1 beta [K04519]
* il6 (121573028): interleukin-6 [K05405]
* 121585646: interleukin 6 [K05405]
* 121585680: tumor necrosis factor superfamily, member 2 [K03156]
* 121585681: tumor necrosis factor superfamily, member 2 [K03156]
* 121573010: tumor necrosis factor superfamily, member 2 [K03156]
* tnfb (121566279): tumor necrosis factor b (TNF superfamily, member 2) [K03156]
* 121561428: interleukin 8 [K10030]
* 121550670: interleukin 8 [K10030]
* 121568225: interleukin 8 [K10030]
* 121570517: interleukin 8 [K10030]
* nod2 (121535793): nucleotide-binding oligomerization domain-containing protein 2 [K10165]
* 121539145: mitogen-activated protein kinase kinase kinase 7-like [K04427; EC 2.7.11.25]
* 121549021: mitogen-activated protein kinase kinase kinase 7 isoform X1 [K04427; EC 2.7.11.25]
* 121552876: mitogen-activated protein kinase kinase kinase 7-like isoform X1 [K04427; EC 2.7.11.25]
* 121545052: mitogen-activated protein kinase kinase kinase 7 [K04427; EC 2.7.11.25]
* tab1 (121555890): TGF-beta-activated kinase 1 and MAP3K7-binding protein 1 [K04403]
* 121548996: TGF-beta-activated kinase 1 and MAP3K7-binding protein 2 isoform X1 [K04404]
* 121552425: TGF-beta-activated kinase 1 and MAP3K7-binding protein 2-like isoform X1 [K04404]
* 121533747: TGF-beta-activated kinase 1 and MAP3K7-binding protein 3 isoform X1 [K12793]
* 121576540: TGF-beta-activated kinase 1 and MAP3K7-binding protein 3 isoform X1 [K12793]
* mapk1 (121530742): mitogen-activated protein kinase 1 [K04371; EC 2.7.11.24]
* 121584339: mitogen-activated protein kinase 1 [K04371; EC 2.7.11.24]
* 123491220: mitogen-activated protein kinase 1-like [K04371; EC 2.7.11.24]
* 121550334: mitogen-activated protein kinase 1 [K04371; EC 2.7.11.24]
* 121582737: mitogen-activated protein kinase 10 isoform X1 [K04440; EC 2.7.11.24]
* 121547071: mitogen-activated protein kinase 8 isoform X1 [K04440; EC 2.7.11.24]
* 121539343: mitogen-activated protein kinase 8 isoform X1 [K04440; EC 2.7.11.24]
* mapk10 (121573400): mitogen-activated protein kinase 10 isoform X1 [K04440; EC 2.7.11.24]
* 121541973: mitogen-activated protein kinase 9 [K04440; EC 2.7.11.24]
* 121568416: mitogen-activated protein kinase 8 isoform X1 [K04440; EC 2.7.11.24]
* 121553311: mitogen-activated protein kinase 8 isoform X1 [K04440; EC 2.7.11.24]
* 121544682: mitogen-activated protein kinase 9-like isoform X1 [K04440; EC 2.7.11.24]
* 121531434: mitogen-activated protein kinase 12-like [K04441; EC 2.7.11.24]
* 121548693: mitogen-activated protein kinase 11 isoform X1 [K04441; EC 2.7.11.24]
* 121548705: mitogen-activated protein kinase 12 isoform X1 [K04441; EC 2.7.11.24]
* 121574773: mitogen-activated protein kinase 14A [K04441; EC 2.7.11.24]
* 121543539: mitogen-activated protein kinase 12-like isoform X1 [K04441; EC 2.7.11.24]
* 121543540: mitogen-activated protein kinase 11-like [K04441; EC 2.7.11.24]
* mapk12a (121576985): mitogen-activated protein kinase 12 [K04441; EC 2.7.11.24]
* 121537818: mitogen-activated protein kinase 14A-like isoform X1 [K04441; EC 2.7.11.24]
* 121578329: mitogen-activated protein kinase 14A [K04441; EC 2.7.11.24]
* 121537833: mitogen-activated protein kinase 14A isoform X1 [K04441; EC 2.7.11.24]
* 121538239: mitogen-activated protein kinase 13 isoform X1 [K04441; EC 2.7.11.24]
* mapk14a (121545911): mitogen-activated protein kinase 14A isoform X1 [K04441; EC 2.7.11.24]
* 121545919: mitogen-activated protein kinase 12-like isoform X1 [K04441; EC 2.7.11.24]
* 121545988: mitogen-activated protein kinase 13-like [K04441; EC 2.7.11.24]
* 121581081: transcription factor AP-1 [K04448]
* 121539880: transcription factor AP-1-like [K04448]
* 121533346: transcription factor AP-1-like [K04448]
* 121535574: transcription factor AP-1-like [K04448]
* 121573366: transcription factor AP-1-like [K04448]
* 121583151: transcription factor AP-1-like [K04448]
* 121561969: autophagy-related protein 16-1 isoform X1 [K17890]
* 121567280: autophagy-related protein 16-1 isoform X1 [K17890]
* atg5 (121570045): autophagy protein 5 [K08339]
* 121556483: ubiquitin-like protein ATG12 [K08336]
* 121542941: ubiquitin-like protein ATG12 [K08336]
* 121583064: gamma-aminobutyric acid receptor-associated protein-like 2 [K08341]
* gabarapa (121580271): GABA(A) receptor-associated protein a [K08341]
* gabarapl2 (121576710): gamma-aminobutyric acid receptor-associated protein-like 2 [K08341]
* 121554343: gamma-aminobutyric acid receptor-associated protein [K08341]
* 121571140: gamma-aminobutyric acid receptor-associated protein [K08341]
* 121586229: gamma-aminobutyric acid receptor-associated protein-like 1 [K08341]
* 121583607: gamma-aminobutyric acid receptor-associated protein-like 2 [K08341]
* 121543001: gamma-aminobutyric acid receptor-associated protein-like 1 [K08341]
* 121531768: microtubule-associated proteins 1A/1B light chain 3B [K10435]
* 121572391: microtubule-associated proteins 1A/1B light chain 3C [K10435]
* 121533487: microtubule-associated proteins 1A/1B light chain 3C-like [K10435]
* 121576743: microtubule-associated proteins 1A/1B light chain 3B [K10435]
* 121545914: microtubule-associated proteins 1A/1B light chain 3C [K10435]
* map1lc3a (123492058): microtubule-associated proteins 1A/1B light chain 3A [K10435]
* 123483067: microtubule-associated proteins 1A/1B light chain 3C-like [K10435]
* 121581155: protein SGT1 homolog isoform X1 [K12795]
* 121535662: protein SGT1 homolog isoform X1 [K12795]
* 121581527: ranBP-type and C3HC4-type zinc finger-containing protein 1-like [K20894]
* 121534445: ranBP-type and C3HC4-type zinc finger-containing protein 1 [K20894]
* rbck1 (121575111): ranBP-type and C3HC4-type zinc finger-containing protein 1 isoform X1 [K10630; EC 2.3.2.31]
* 121569222: ranBP-type and C3HC4-type zinc finger-containing protein 1 [K10630; EC 2.3.2.31]
* si:dkey-181m9.8 (121534552): uncharacterized protein si:dkey-181m9.8 [K11974; EC 2.3.2.31]
* 121535239: E3 ubiquitin-protein ligase RNF31 isoform X1 [K11974; EC 2.3.2.31]
* 121549863: E3 ubiquitin-protein ligase RNF31 isoform X1 [K11974; EC 2.3.2.31]
* 121569228: E3 ubiquitin-protein ligase RNF31 [K11974; EC 2.3.2.31]
* 121580938: E3 ubiquitin-protein ligase RNF31-like isoform X1 [K11974; EC 2.3.2.31]
* 121539527: E3 ubiquitin-protein ligase XIAP [K04725; EC 2.3.2.27]
* xiap (121536486): E3 ubiquitin-protein ligase XIAP [K04725; EC 2.3.2.27]
* 121572103: thyroid receptor-interacting protein 6 isoform X2 [K12792]
* trip6 (121554275): thyroid receptor-interacting protein 6 isoform X1 [K12792]
* 121582614: erbin isoform X3 [K12796]
* 121541584: erbin isoform X1 [K12796]
* 121559716: baculoviral IAP repeat-containing protein 2/3 [K16060]
* 121558449: baculoviral IAP repeat-containing protein 2/3 [K16060]
* traf2b (121582534): TNF receptor-associated factor 2 [K03173; EC 2.3.2.27]
* 121585058: TNF receptor-associated factor 2 isoform X1 [K03173; EC 2.3.2.27]
* 121582622: TNF receptor-associated factor 2-like [K03173; EC 2.3.2.27]
* 121541579: TNF receptor-associated factor 2-like [K03173; EC 2.3.2.27]
* 121541654: TNF receptor-associated factor 2 [K03173; EC 2.3.2.27]
* traf5 (121572365): TNF receptor-associated factor 5 isoform X1 [K09849]
* 123490781: TNF receptor-associated factor 5-like [K09849]
* traf6 (121546400): TNF receptor-associated factor 6 [K03175; EC 2.3.2.27]
* card9 (121584063): caspase recruitment domain-containing protein 9 isoform X2 [K12794]
* 121551332: caspase recruitment domain-containing protein 9 isoform X1 [K12794]
* tnfaip3 (121547633): tumor necrosis factor alpha-induced protein 3 isoform X1 [K11859; EC 3.4.19.12]
* 121578069: tumor necrosis factor alpha-induced protein 3 [K11859; EC 3.4.19.12]
* 121539497: TNF receptor-associated factor 3-like [K03174]
* 121544723: TNF receptor-associated factor 3-like isoform X1 [K03174]
* tbk1 (121563465): serine/threonine-protein kinase TBK1 isoform X1 [K05410; EC 2.7.11.10]
* 121574828: inhibitor of nuclear factor kappa-B kinase subunit epsilon isoform X1 [K07211; EC 2.7.11.10]
* 121578296: inhibitor of nuclear factor kappa-B kinase subunit epsilon-like [K07211; EC 2.7.11.10]
* 121551997: uncharacterized protein LOC121551997 [K12650]
* 121536826: TRAF family member-associated NF-kappa-B activator [K12650]
* irf3 (121572029): interferon regulatory factor 3 [K05411]
* 121532193: interferon regulatory factor 3-like [K09447]
* 121577211: interferon regulatory factor 7 [K09447]
* 121561855: interferon alpha [K05414]
* 121550868: interferon alpha [K05414]
* 121569702: interferon alpha [K05414]
* 121570246: interferon alpha [K05414]
* 121570247: interferon alpha [K05414]
* 121570573: interferon alpha [K05414]
* 121570574: interferon alpha [K05414]
* 121570575: interferon alpha [K05414]
* 121570579: interferon alpha [K05414]
* 121564805: interferon alpha [K05414]
* 121569703: interferon alpha [K05414]
* 121570568: interferon alpha [K05414]
* 121570576: interferon alpha [K05414]
* 123482511: interferon alpha [K05414]
* 121550643: interferon alpha [K05414]
* 121550238: interferon alpha [K05414]
* 121550649: interferon alpha [K05414]
* 121564507: interferon alpha [K05414]
* 121564802: interferon alpha [K05414]
* 121570564: interferon alpha [K05414]
* 121570566: interferon alpha [K05414]
* 121570567: interferon alpha [K05414]
* 121567360: NLR family member X1 isoform X1 [K12653]
* 121582390: anthrax toxin receptor 1 [K20909]
* 121584834: anthrax toxin receptor 1-like [K20909]
* antxr2b (121582850): ANTXR cell adhesion molecule 2b [K20909]
* 121530884: anthrax toxin receptor 1-like isoform X1 [K20909]
* 121547063: anthrax toxin receptor 1-like [K20909]
* 121573473: anthrax toxin receptor 2-like [K20909]
* 121574203: anthrax toxin receptor 1 [K20909]
* 121545287: anthrax toxin receptor 2-like isoform X2 [K20909]
* 121553414: anthrax toxin receptor 1 [K20909]
* 121538726: anthrax toxin receptor 1-like [K20909]
* 121587211: anthrax toxin receptor 2 [K20909]
* 123484596: apoptosis-associated speck-like protein containing a CARD [K12799]
* 121563772: apoptosis-associated speck-like protein containing a CARD [K12799]
* 121567657: caspase a [K01370; EC 3.4.22.36]
* 121567662: caspase a-like isoform X1 [K01370; EC 3.4.22.36]
* 121581520: apoptosis regulator Bcl-2 [K02161]
* 121549890: apoptosis regulator Bcl-2 [K02161]
* 121535292: apoptosis regulator Bcl-2 [K02161]
* 121569203: apoptosis regulator Bcl-2 [K02161]
* 121538321: bcl-2-like protein 1 [K04570]
* 121575865: bcl-2-like protein 1 [K04570]
* 121578251: bcl-2-like protein 1 [K04570]
* 121546024: bcl-2-like protein 1 [K04570]
* 121539626: cathepsin B [K01363; EC 3.4.22.1]
* 121544613: cathepsin B [K01363; EC 3.4.22.1]
* 121566268: cathepsin B-like [K01363; EC 3.4.22.1]
* 121573668: pannexin 1 [K03443]
* 121565661: pannexin 1 [K03443]
* 121568365: pannexin 1 [K03443]
* p2rx7 (121551193): P2X purinoceptor 7 isoform X1 [K05220]
* trpm2 (121555141): transient receptor potential cation channel subfamily M member 2 [K04977; EC 3.6.1.13]
* trpm7 (121579911): LOW QUALITY PROTEIN: transient receptor potential cation channel subfamily M member 7 [K04982; EC 2.7.11.1]
* casr (121541251): extracellular calcium-sensing receptor [K04612]
* 121585332: G-protein coupled receptor family C group 6 member A-like [K04622]
* 121585466: G-protein coupled receptor family C group 6 member A-like [K04622]
* 121585467: G-protein coupled receptor family C group 6 member A-like [K04622]
* 121559779: G-protein coupled receptor family C group 6 member A-like [K04622]
* 121585333: G-protein coupled receptor family C group 6 member A-like [K04622]
* 121548707: 1-phosphatidylinositol 4,5-bisphosphate phosphodiesterase beta-1-like isoform X1 [K05858; EC 3.1.4.11]
* 121544381: 1-phosphatidylinositol 4,5-bisphosphate phosphodiesterase beta-2-like [K05858; EC 3.1.4.11]
* 121552187: 1-phosphatidylinositol 4,5-bisphosphate phosphodiesterase beta-4-like isoform X2 [K05858; EC 3.1.4.11]
* 121552683: 1-phosphatidylinositol 4,5-bisphosphate phosphodiesterase beta-1-like isoform X1 [K05858; EC 3.1.4.11]
* 121571248: 1-phosphatidylinositol 4,5-bisphosphate phosphodiesterase beta-3-like [K05858; EC 3.1.4.11]
* 121554349: 1-phosphatidylinositol 4,5-bisphosphate phosphodiesterase beta-3 isoform X1 [K05858; EC 3.1.4.11]
* 121559874: 1-phosphatidylinositol 4,5-bisphosphate phosphodiesterase beta-1-like isoform X1 [K05858; EC 3.1.4.11]
* 121544287: 1-phosphatidylinositol 4,5-bisphosphate phosphodiesterase beta-1-like isoform X1 [K05858; EC 3.1.4.11]
* 121548687: 1-phosphatidylinositol 4,5-bisphosphate phosphodiesterase beta-4-like isoform X1 [K05858; EC 3.1.4.11]
* 121575032: inositol 1,4,5-triphosphate receptor type 1 [K04958]
* 121577563: inositol 1,4,5-triphosphate receptor type 1 [K04958]
* itpr1b (121578264): inositol 1,4,5-trisphosphate receptor type 1 isoform X1 [K04958]
* 121575199: inositol 1,4,5-triphosphate receptor type 1 [K04958]
* 121532247: inositol 1,4,5-triphosphate receptor type 2 [K04959]
* 121577003: inositol 1,4,5-triphosphate receptor type 2 [K04959]
* 121538342: inositol 1,4,5-triphosphate receptor type 3 [K04960]
* 121546039: inositol 1,4,5-triphosphate receptor type 3 [K04960]
* 121574006: voltage-dependent anion-selective channel protein 1-like [K05862]
* 121579233: voltage-dependent anion-selective channel protein 1 [K05862]
* 121554977: voltage-dependent anion-selective channel protein 2-like [K15040]
* 121547746: voltage-dependent anion-selective channel protein 2 [K15040]
* 121574257: voltage-dependent anion-selective channel protein 2 [K15040]
* 121576221: voltage-dependent anion-selective channel protein 2 [K15040]
* 121553204: voltage-dependent anion-selective channel protein 2 [K15040]
* 121582231: voltage-dependent anion-selective channel protein 2-like isoform X1 [K15041]
* vdac3 (121584978): voltage-dependent anion-selective channel protein 3 isoform X1 [K15041]
* 121548046: voltage-dependent anion-selective channel protein 2-like [K15041]
* 121573880: voltage-dependent anion-selective channel protein 2 isoform X1 [K15041]
* 121573279: voltage-dependent anion-selective channel protein 2-like isoform X1 [K15041]
* 121547770: calcium uniporter protein, mitochondrial-like [K20858]
* mcu (121577730): calcium uniporter protein, mitochondrial [K20858]
* dhx33 (121574089): ATP-dependent RNA helicase DHX33 [K17820; EC 5.6.2.6]
* 121533763: mitofusin-1 isoform X1 [K21356; EC 3.6.5.-]
* 121534548: mitofusin-1 [K21356; EC 3.6.5.-]
* 121576524: mitofusin-1 [K21356; EC 3.6.5.-]
* mfn2 (121538236): mitofusin-2 [K06030; EC 3.6.5.-]
* 121581011: receptor-interacting serine/threonine-protein kinase 1 isoform X1 [K02861; EC 2.7.11.1]
* 121535318: receptor-interacting serine/threonine-protein kinase 1 [K02861; EC 2.7.11.1]
* ripk3 (121554607): receptor-interacting serine/threonine-protein kinase 3 [K08847; EC 2.7.11.1]
* 121531630: dynamin-1-like protein isoform X1 [K17065; EC 3.6.5.5]
* 121577056: dynamin-1-like protein isoform X1 [K17065; EC 3.6.5.5]
* 121546242: LOW QUALITY PROTEIN: dynamin-1-like protein [K17065; EC 3.6.5.5]
* 121530877: dynamin-1-like protein isoform X1 [K17065; EC 3.6.5.5]
* nampt1 (121546224): nicotinamide phosphoribosyltransferase [K03462; EC 2.4.2.12]
* 121531558: nicotinamide phosphoribosyltransferase-like [K03462; EC 2.4.2.12]
* nampt2 (121574946): nicotinamide phosphoribosyltransferase 2 isoform X1 [K03462; EC 2.4.2.12]
* 121543662: nicotinamide phosphoribosyltransferase [K03462; EC 2.4.2.12]
* cybb (121547810): cytochrome b-245 heavy chain [K21421; EC 1.-.-.-]
* 121548252: cytochrome b-245 light chain-like [K08009]
* 121558000: cytochrome b-245 light chain-like [K08009]
* 121572433: thioredoxin-interacting protein [K20910]
* 121570678: thioredoxin-interacting protein-like [K20910]
* 123491528: thioredoxin-interacting protein-like [K20910]
* 121585975: thioredoxin-interacting protein-like [K20910]
* 121571778: thioredoxin, mitochondrial-like [K03671]
* 121579348: thioredoxin [K03671]
* 121572197: thioredoxin [K03671]
* 121551021: thioredoxin, mitochondrial [K03671]
* 121569445: thioredoxin, mitochondrial-like isoform X1 [K03671]
* 123485948: thioredoxin-like [K03671]
* 123482960: thioredoxin-like [K03671]
* 121540415: serine/threonine-protein kinase Nek7 [K20876; EC 2.7.11.34]
* nek7 (121534081): serine/threonine-protein kinase Nek7 isoform X1 [K20876; EC 2.7.11.34]
* 121579468: lys-63-specific deubiquitinase BRCC36 [K11864; EC 3.4.19.-]
* brcc3 (121541811): lys-63-specific deubiquitinase BRCC36 [K11864; EC 3.4.19.-]
* 121548635: heat shock protein HSP 90-alpha 1 isoform X1 [K04079]
* 121549082: heat shock protein HSP 90-beta [K04079]
* 121552760: heat shock protein HSP 90-alpha isoform X2 [K04079]
* 121552952: heat shock protein HSP 90-beta [K04079]
* 121580141: proline-serine-threonine phosphatase-interacting protein 1 isoform X1 [K12804]
* 121531913: proline-serine-threonine phosphatase-interacting protein 1 isoform X1 [K12804]
* 121576609: proline-serine-threonine phosphatase-interacting protein 1 isoform X1 [K12804]
* 121581147: caspase-8 [K04398; EC 3.4.22.61]
* casp10 (121536756): caspase-8 [K04398; EC 3.4.22.61]
* 121554909: LOW QUALITY PROTEIN: caspase-8 [K04398; EC 3.4.22.61]
* 121535655: caspase-8 [K04398; EC 3.4.22.61]
* 121557680: FAS-associated death domain protein-like [K02373]
* 121573323: FAS-associated death domain protein-like [K02373]
* 121574964: protein kinase C delta type-like [K06068; EC 2.7.11.13]
* prkcda (121575240): protein kinase C, delta a [K06068; EC 2.7.11.13]
* 121577601: protein kinase C delta type [K06068; EC 2.7.11.13]
* 121578203: protein kinase C delta type isoform X1 [K06068; EC 2.7.11.13]
* tp53bp1 (121583000): TP53-binding protein 1 isoform X1 [K20915]
* 121538399: rho-related GTP-binding protein RhoA-C-like [K04513]
* 121575450: transforming protein RhoA-like [K04513]
* 121578110: transforming protein RhoA-like [K04513]
* 121537342: rho-related GTP-binding protein RhoA-A-like [K04513]
* 121545495: rho-related GTP-binding protein RhoA-B [K04513]
* 121545542: rho-related GTP-binding protein RhoA-C [K04513]
* 121578369: rho-related GTP-binding protein RhoA-D [K04513]
* 121538165: rho-related GTP-binding protein RhoA-B [K04513]
* 121545275: rho-related GTP-binding protein RhoA-A-like [K04513]
* 121532558: serine/threonine-protein kinase N1-like isoform X1 [K06071; EC 2.7.11.13]
* 123481419: serine/threonine-protein kinase N1-like isoform X1 [K06071; EC 2.7.11.13]
* 121551016: serine/threonine-protein kinase N1-like isoform X1 [K06071; EC 2.7.11.13]
* 121580726: serine/threonine-protein kinase N2 isoform X1 [K23691; EC 2.7.11.13]
* 121534150: serine/threonine-protein kinase N2 [K23691; EC 2.7.11.13]
* 121535019: serine/threonine-protein kinase N2-like [K23691; EC 2.7.11.13]
* ywhae1 (121563153): tyrosine 3-monooxygenase/tryptophan 5-monooxygenase activation protein, epsilon polypeptide 1 isoform X1 [K06630]
* 121567461: 14-3-3 protein epsilon [K06630]
* 121537605: 14-3-3 protein epsilon [K06630]
* 123492149: 14-3-3 protein epsilon [K06630]
* 121555008: guanylate-binding protein 1-like [K20899]
* 121571743: guanylate-binding protein 1-like [K20899]
* 121571744: guanylate-binding protein 1-like [K20899]
* 123489182: LOW QUALITY PROTEIN: guanylate-binding protein 1-like [K20899]
* 123481192: guanylate-binding protein 1-like [K20899]
* 121571740: guanylate-binding protein 1-like isoform X1 [K20899]
* 123482899: guanylate-binding protein 1-like [K20899]
* 121572537: guanylate-binding protein 1-like [K20899]
* 121555040: guanylate-binding protein 1 [K20899]
* 121580669: LOW QUALITY PROTEIN: tyrosine-protein kinase JAK1 [K11217; EC 2.7.10.2]
* 121540448: tyrosine-protein kinase JAK1 [K11217; EC 2.7.10.2]
* 121534951: tyrosine-protein kinase JAK1-like [K11217; EC 2.7.10.2]
* jak1 (121533812): tyrosine-protein kinase JAK1 [K11217; EC 2.7.10.2]
* 121550849: non-receptor tyrosine-protein kinase TYK2-like [K11219; EC 2.7.10.2]
* 121569071: non-receptor tyrosine-protein kinase TYK2-like [K11219; EC 2.7.10.2]
* stat1b (121551541): signal transducer and activator of transcription 1b isoform X1 [K11220]
* 121536664: signal transducer and activator of transcription 1-alpha/beta isoform X1 [K11220]
* 121568070: signal transducer and activator of transcription 1-alpha/beta isoform X1 [K11220]
* 123485102: signal transducer and activator of transcription 1-alpha/beta-like isoform X1 [K11220]
* 121562503: signal transducer and activator of transcription 1-alpha/beta-like [K11220]
* 121562466: signal transducer and activator of transcription 1-alpha/beta-like isoform X1 [K11220]
* 123481194: signal transducer and activator of transcription 1-alpha/beta-like [K11220]
* 121562465: signal transducer and activator of transcription 1-alpha/beta-like [K11220]
* stat2 (121575263): signal transducer and activator of transcription 2 isoform X1 [K11221]
* 121569227: interferon regulatory factor 9 isoform X1 [K04693]
* 121570728: interferon regulatory factor 9 isoform X1 [K04693]
* 121549864: interferon regulatory factor 8-like isoform X1 [K04693]
* ticam1 (121540557): TIR domain-containing adapter molecule 1 [K05842]
* myd88 (121569950): myeloid differentiation primary response protein MyD88 [K04729]
* 121531748: interleukin-1 receptor-associated kinase 4 [K04733; EC 2.7.11.1]
* sting1 (121558729): stimulator of interferon genes protein isoform X1 [K12654]

[Compounds on the reference map, across all species]
ATP; Calcium cation; L-Homocysteine; Potassium cation; Nitric oxide; D-myo-Inositol 1,4,5-trisphosphate

[Related pathways]
* MAPK signaling pathway; Autophagy - animal; Toll-like receptor signaling pathway
